Exopolysaccharide biosynthesis - Neotabrizicola shimadae
KEGG pathway nsm00543
Organism: Neotabrizicola shimadae (Prokaryotes > Bacteria > Alphaproteobacteria > Neotabrizicola)
Projected from a reference pathway through KEGG orthologs, so not all of it need apply to this organism.
Class: Metabolism > Glycan biosynthesis and metabolism

Extracellular polysaccharides or exopolysaccharides (EPS) are diverse macromolecules synthesized by microorganisms and secreted into the surrounding environment. Major parts of biofilms for bacterial communities are formed by exopolysaccharides, such as colonic acid, alginate, Psl polysaccharide, poly-N-acetyl-glucosamine and vibrio polysaccharide. Other examples of EPSs include amylovoran and stewartan in plant-pathogenic bacteria, as well as industrially used xanthan.

## Genes
* JO391_12615: serine acetyltransferase [K00640; EC 2.3.1.30]
* cysE (JO391_05085): serine O-acetyltransferase [K00640; EC 2.3.1.30]
* JO391_09720: hypothetical protein [K00640; EC 2.3.1.30]
* JO391_15980: UDP-N-acetylglucosamine--LPS N-acetylglucosamine transferase [K25903]
* JO391_15975: glycosyltransferase family 28 protein [K25904]
